A KEGG organism pathway
Organism: Cydia strobilella (spruce-seed moth) (Eukaryotes > Animals > Insects > Lepidoptera)
Projected from a reference pathway through KEGG orthologs, so not all of it need apply to this organism.

Reaction sequence 1:
(1) 1D-myo-Inositol 1,3,4-trisphosphate => 1D-myo-Inositol 1,3,4,6-tetrakisphosphate. ATP + 1D-myo-Inositol 1,3,4-trisphosphate <=> ADP + 1D-myo-Inositol 1,3,4,6-tetrakisphosphate (R03429, EC 2.7.1.159). Catalysed by inositol-1,3,4-trisphosphate 5/6-kinase / inositol-tetrakisphosphate 1-kinase: 134747993.
(2) 1D-myo-Inositol 1,3,4,6-tetrakisphosphate => 1D-myo-Inositol 1,3,4,5,6-pentakisphosphate. ATP + 1D-myo-Inositol 1,3,4,6-tetrakisphosphate <=> ADP + 1D-myo-Inositol 1,3,4,5,6-pentakisphosphate (R03478, EC 2.7.1.140). Catalysed by inositol-polyphosphate multikinase: Ipk2 (134746813).
(3) 1D-myo-Inositol 1,3,4,5,6-pentakisphosphate => Phytic acid. Phytic acid + ADP <=> 1D-myo-Inositol 1,3,4,5,6-pentakisphosphate + ATP (R05202, EC 2.7.1.158). Catalysed by inositol-pentakisphosphate 2-kinase: Vps25 (134756122).

Reaction sequence 2 (genes listed for only part of it):
(1) 1-Phosphatidyl-D-myo-inositol => 1-Phosphatidyl-1D-myo-inositol 4-phosphate. ATP + 1-Phosphatidyl-D-myo-inositol <=> ADP + 1-Phosphatidyl-1D-myo-inositol 4-phosphate (R03361, EC 2.7.1.67). Catalysed by phosphatidylinositol 4-kinase A: Pi4KIIIalpha (134750258); phosphatidylinositol 4-kinase type 2: Pi4KIIalpha (134749916); phosphatidylinositol 4-kinase B: fwd (134743733).
(2) 1-Phosphatidyl-1D-myo-inositol 4-phosphate => 1-Phosphatidyl-D-myo-inositol 4,5-bisphosphate. Reaction R03469. No gene is listed for this step.
(3) 1-Phosphatidyl-D-myo-inositol 4,5-bisphosphate => D-myo-Inositol 1,4,5-trisphosphate. 1-Phosphatidyl-D-myo-inositol 4,5-bisphosphate + H2O <=> D-myo-Inositol 1,4,5-trisphosphate + 1,2-Diacyl-sn-glycerol (R03435, EC 3.1.4.11). Catalysed by phosphatidylinositol phospholipase C, gamma-1: sl (134755039); phosphatidylinositol phospholipase C, beta: Plc21C (134744272), norpA (134747627); phosphatidylinositol phospholipase C, epsilon: 134752188.
(4) D-myo-Inositol 1,4,5-trisphosphate => 1D-myo-Inositol 1,3,4,5-tetrakisphosphate. ATP + D-myo-Inositol 1,4,5-trisphosphate <=> ADP + 1D-myo-Inositol 1,3,4,5-tetrakisphosphate (R03433, EC 2.7.1.127). Catalysed by 1D-myo-inositol-triphosphate 3-kinase: IP3K1 (134742392), IP3K2 (134748025), 134755091.

Reaction sequence 3 (genes listed for only part of it):
(1) 1D-myo-Inositol 1,3,4,5-tetrakisphosphate => 1D-myo-Inositol 1,3,4-trisphosphate. 1D-myo-Inositol 1,3,4,5-tetrakisphosphate + H2O <=> 1D-myo-Inositol 1,3,4-trisphosphate + Orthophosphate (R03430, EC 3.1.3.56). Catalysed by inositol polyphosphate 5-phosphatase INPP5A: 5PtaseI (134750568); inositol polyphosphate 5-phosphatase INPP5J/K: 134745961.
(2) 1D-myo-Inositol 1,3,4-trisphosphate => D-myo-Inositol 3,4-bisphosphate. 1D-myo-Inositol 1,3,4-trisphosphate + H2O <=> D-myo-Inositol 3,4-bisphosphate + Orthophosphate (R03427, EC 3.1.3.57). Catalysed by inositol polyphosphate 1-phosphatase: Ipp (134743581).
(3) D-myo-Inositol 3,4-bisphosphate => 1D-myo-Inositol 3-phosphate. Reaction R04372. No gene is listed for this step.
(4) 1D-myo-Inositol 3-phosphate => myo-Inositol. 1D-myo-Inositol 3-phosphate + H2O <=> myo-Inositol + Orthophosphate (R01187, EC 3.1.3.25). Catalysed by myo-inositol-1(or 4)-monophosphatase: 134744100.

Further reactions:
1-Phosphatidyl-D-myo-inositol => Inositol 1-phosphate. 1-Phosphatidyl-D-myo-inositol + H2O <=> Inositol 1-phosphate + 1,2-Diacyl-sn-glycerol (R03332, EC 3.1.4.11). Catalysed by phosphatidylinositol phospholipase C, gamma-1: sl; phosphatidylinositol phospholipase C, beta: Plc21C, norpA; phosphatidylinositol phospholipase C, epsilon: 134752188.
Inositol 1-phosphate => myo-Inositol. Inositol 1-phosphate + H2O <=> myo-Inositol + Orthophosphate (R01185, EC 3.1.3.25). Catalysed by myo-inositol-1(or 4)-monophosphatase: 134744100.
myo-Inositol <=> 2,4,6/3,5-Pentahydroxycyclohexanone. myo-Inositol + NAD+ <=> 2,4,6/3,5-Pentahydroxycyclohexanone + NADH + H+ (R01183, EC 1.1.1.18). Catalysed by myo-inositol 2-dehydrogenase / D-chiro-inositol 1-dehydrogenase: 134741530.
3-Oxopropanoate => Acetyl-CoA. 3-Oxopropanoate + CoA + NAD+ <=> Acetyl-CoA + CO2 + NADH + H+ (R00705, EC 1.2.1.18, 1.2.1.27). Catalysed by malonate-semialdehyde dehydrogenase (acetylating) / methylmalonate-semialdehyde dehydrogenase: 134747882.
3-Oxopropanoate => Acetyl-CoA. 3-Oxopropanoate + CoA + NADP+ <=> Acetyl-CoA + CO2 + NADPH + H+ (R00706, EC 1.2.1.18). Catalysed by malonate-semialdehyde dehydrogenase (acetylating) / methylmalonate-semialdehyde dehydrogenase: 134747882.
Glycerone phosphate => D-Glyceraldehyde 3-phosphate. D-Glyceraldehyde 3-phosphate <=> Glycerone phosphate (R01015, EC 5.3.1.1). Catalysed by triosephosphate isomerase (TIM): Tpi (134754416).
myo-Inositol => D-Glucuronate. myo-Inositol + Oxygen <=> D-Glucuronate + H2O (R01184, EC 1.13.99.1). Catalysed by inositol oxygenase: 134749888.
myo-Inositol => 1-Phosphatidyl-D-myo-inositol. CDP-diacylglycerol + myo-Inositol <=> CMP + 1-Phosphatidyl-D-myo-inositol (R01802, EC 2.7.8.11). Catalysed by CDP-diacylglycerol--inositol 3-phosphatidyltransferase: Pis (134749847).
1-Phosphatidyl-D-myo-inositol => 1-Phosphatidyl-1D-myo-inositol 3-phosphate. ATP + 1-Phosphatidyl-D-myo-inositol <=> ADP + 1-Phosphatidyl-1D-myo-inositol 3-phosphate (R03362, EC 2.7.1.137, 2.7.1.154). Catalysed by phosphatidylinositol 3-kinase: Pi3K59F (134748897); phosphatidylinositol-4-phosphate 3-kinase: Pi3K68D (134741323).
1-Phosphatidyl-1D-myo-inositol 3-phosphate => 1-Phosphatidyl-D-myo-inositol. 1-Phosphatidyl-1D-myo-inositol 3-phosphate + H2O <=> 1-Phosphatidyl-D-myo-inositol + Orthophosphate (R03363, EC 3.1.3.67). Catalysed by phosphatidylinositol-3,4,5-trisphosphate 3-phosphatase and dual-specificity protein phosphatase PTEN: Pten (134746471).
Phosphatidylinositol-3,4,5-trisphosphate => 1-Phosphatidyl-D-myo-inositol 4,5-bisphosphate. Phosphatidylinositol-3,4,5-trisphosphate + H2O <=> 1-Phosphatidyl-D-myo-inositol 4,5-bisphosphate + Orthophosphate (R04513, EC 3.1.3.67). Catalysed by phosphatidylinositol-3,4,5-trisphosphate 3-phosphatase and dual-specificity protein phosphatase PTEN: Pten.
1-Phosphatidyl-D-myo-inositol 4,5-bisphosphate => 1-Phosphatidyl-1D-myo-inositol 4-phosphate. 1-Phosphatidyl-D-myo-inositol 4,5-bisphosphate + H2O <=> 1-Phosphatidyl-1D-myo-inositol 4-phosphate + Orthophosphate (R04404, EC 3.1.3.36). Catalysed by inositol polyphosphate 5-phosphatase INPP5B/F: Ocrl (134740477); inositol polyphosphate 5-phosphatase INPP5E: INPP5E (134744227); synaptojanin: Synj (134744921).
1-Phosphatidyl-1D-myo-inositol 4-phosphate => 1-Phosphatidyl-1D-myo-inositol 3,4-bisphosphate. ATP + 1-Phosphatidyl-1D-myo-inositol 4-phosphate <=> ADP + 1-Phosphatidyl-1D-myo-inositol 3,4-bisphosphate (R05795, EC 2.7.1.154). Catalysed by phosphatidylinositol-4-phosphate 3-kinase: Pi3K68D.
1-Phosphatidyl-1D-myo-inositol 3-phosphate => 1-Phosphatidyl-1D-myo-inositol 3,5-bisphosphate. ATP + 1-Phosphatidyl-1D-myo-inositol 3-phosphate <=> ADP + 1-Phosphatidyl-1D-myo-inositol 3,5-bisphosphate (R05802, EC 2.7.1.150). Catalysed by 1-phosphatidylinositol-3-phosphate 5-kinase: fab1 (134745654).
1-Phosphatidyl-1D-myo-inositol 3,5-bisphosphate => 1-Phosphatidyl-1D-myo-inositol 5-phosphate. 1-Phosphatidyl-1D-myo-inositol 3,5-bisphosphate + H2O <=> 1-Phosphatidyl-1D-myo-inositol 5-phosphate + Orthophosphate (R10928, EC 3.1.3.95). Catalysed by myotubularin-related protein 1/2: mtm (134753984); myotubularin-related protein 3/4: 134750022; myotubularin-related protein 6/7/8: Mtmr6 (134747312).
1-Phosphatidyl-1D-myo-inositol 5-phosphate => 1-Phosphatidyl-D-myo-inositol 4,5-bisphosphate. ATP + 1-Phosphatidyl-1D-myo-inositol 5-phosphate <=> ADP + 1-Phosphatidyl-D-myo-inositol 4,5-bisphosphate (R05803, EC 2.7.1.149). Catalysed by 1-phosphatidylinositol-5-phosphate 4-kinase: PIP4K (134749122).
1-Phosphatidyl-D-myo-inositol 4,5-bisphosphate => Phosphatidylinositol-3,4,5-trisphosphate. ATP + 1-Phosphatidyl-D-myo-inositol 4,5-bisphosphate <=> ADP + Phosphatidylinositol-3,4,5-trisphosphate (R04545, EC 2.7.1.153). Catalysed by phosphatidylinositol-4,5-bisphosphate 3-kinase catalytic subunit alpha/beta/delta: Pi3K92E (134742182).
Phosphatidylinositol-3,4,5-trisphosphate => 1-Phosphatidyl-1D-myo-inositol 3,4-bisphosphate. Phosphatidylinositol-3,4,5-trisphosphate + H2O <=> 1-Phosphatidyl-1D-myo-inositol 3,4-bisphosphate + Orthophosphate (R09827, EC 3.1.3.36). Catalysed by inositol polyphosphate 5-phosphatase INPP5B/F: Ocrl; inositol polyphosphate 5-phosphatase INPP5E: INPP5E; synaptojanin: Synj.
1-Phosphatidyl-1D-myo-inositol 3,5-bisphosphate => 1-Phosphatidyl-1D-myo-inositol 3-phosphate. 1-Phosphatidyl-1D-myo-inositol 3,5-bisphosphate + H2O <=> 1-Phosphatidyl-1D-myo-inositol 3-phosphate + Orthophosphate (R12124, EC 3.1.3.-). Catalysed by phosphatidylinositol 3,5-bisphosphate 5-phosphatase: FIG4 (134744913).
1-Phosphatidyl-1D-myo-inositol 4-phosphate => 1-Phosphatidyl-D-myo-inositol. 1-Phosphatidyl-1D-myo-inositol 4-phosphate + H2O <=> 1-Phosphatidyl-D-myo-inositol + Orthophosphate (R11680, EC 3.1.3.-). Catalysed by phosphatidylinositol 4-phosphatase: Sac1 (134750883); phosphatidylinositol 4-phosphatase: sp3 (134750650).
D-myo-Inositol 1,4,5-trisphosphate => 1D-myo-Inositol 1,4-bisphosphate. D-myo-Inositol 1,4,5-trisphosphate + H2O <=> 1D-myo-Inositol 1,4-bisphosphate + Orthophosphate (R03394, EC 3.1.3.56). Catalysed by inositol polyphosphate 5-phosphatase INPP5A: 5PtaseI; inositol polyphosphate 5-phosphatase INPP5J/K: 134745961.
1D-myo-Inositol 1,4-bisphosphate => myo-Inositol 4-phosphate. 1D-myo-Inositol 1,4-bisphosphate + H2O <=> myo-Inositol 4-phosphate + Orthophosphate (R03393, EC 3.1.3.57). Catalysed by inositol polyphosphate 1-phosphatase: Ipp.
myo-Inositol 4-phosphate => myo-Inositol. myo-Inositol 4-phosphate + H2O <=> myo-Inositol + Orthophosphate (R01186, EC 3.1.3.25). Catalysed by myo-inositol-1(or 4)-monophosphatase: 134744100.
D-myo-Inositol 1,4,5-trisphosphate => 1D-myo-Inositol 1,4,5,6-tetrakisphosphate. ATP + D-myo-Inositol 1,4,5-trisphosphate <=> ADP + 1D-myo-Inositol 1,4,5,6-tetrakisphosphate (R05800, EC 2.7.1.151). Catalysed by inositol-polyphosphate multikinase: Ipk2.
1D-myo-Inositol 1,4,5,6-tetrakisphosphate => 1D-myo-Inositol 1,3,4,5,6-pentakisphosphate. ATP + 1D-myo-Inositol 1,4,5,6-tetrakisphosphate <=> ADP + 1D-myo-Inositol 1,3,4,5,6-pentakisphosphate (R05801, EC 2.7.1.151). Catalysed by inositol-polyphosphate multikinase: Ipk2.
1D-myo-Inositol 1,3,4,5-tetrakisphosphate => D-myo-Inositol 1,4,5-trisphosphate. 1D-myo-Inositol 1,3,4,5-tetrakisphosphate + H2O <=> D-myo-Inositol 1,4,5-trisphosphate + Orthophosphate (R03434, EC 3.1.3.62). Catalysed by multiple inositol-polyphosphate phosphatase / 2,3-bisphosphoglycerate 3-phosphatase: 134742045, 134743022, 134744398, 134752643.
1D-myo-Inositol 1,3,4-trisphosphate => 1D-myo-Inositol 1,3,4,5-tetrakisphosphate. ATP + 1D-myo-Inositol 1,3,4-trisphosphate <=> ADP + 1D-myo-Inositol 1,3,4,5-tetrakisphosphate (R03428, EC 2.7.1.159). Catalysed by inositol-1,3,4-trisphosphate 5/6-kinase / inositol-tetrakisphosphate 1-kinase: 134747993.
Phytic acid => 1-Diphosinositol pentakisphosphate. ATP + Phytic acid <=> ADP + 1-Diphosinositol pentakisphosphate (R05799, EC 2.7.4.24). Catalysed by inositol-hexakisphosphate/diphosphoinositol-pentakisphosphate 1-kinase: l(1)G0196 (134742354).
1-Diphosinositol pentakisphosphate => 1D-myo-Inositol 1,5-bis(diphosphate) 2,3,4,6-tetrakisphosphate. ATP + 1-Diphosinositol pentakisphosphate <=> ADP + 1D-myo-Inositol 1,5-bis(diphosphate) 2,3,4,6-tetrakisphosphate (R10548, EC 2.7.4.21). Catalysed by inositol-hexakisphosphate 5-kinase: Ip6k (134746188).
Phytic acid => 5-PP-InsP5. ATP + Phytic acid <=> ADP + 5-PP-InsP5 (R09087, EC 2.7.4.21). Catalysed by inositol-hexakisphosphate 5-kinase: Ip6k.
5-PP-InsP5 => 1D-myo-Inositol 1,5-bis(diphosphate) 2,3,4,6-tetrakisphosphate. ATP + 5-PP-InsP5 <=> ADP + 1D-myo-Inositol 1,5-bis(diphosphate) 2,3,4,6-tetrakisphosphate (R08964, EC 2.7.4.24). Catalysed by inositol-hexakisphosphate/diphosphoinositol-pentakisphosphate 1-kinase: l(1)G0196.
1D-myo-Inositol 3,4,5,6-tetrakisphosphate <=> 1D-myo-Inositol 1,3,4,5,6-pentakisphosphate. ATP + 1D-myo-Inositol 3,4,5,6-tetrakisphosphate <=> ADP + 1D-myo-Inositol 1,3,4,5,6-pentakisphosphate (R03479, EC 2.7.1.134). Catalysed by inositol-1,3,4-trisphosphate 5/6-kinase / inositol-tetrakisphosphate 1-kinase: 134747993.
D-Glucose 6-phosphate <=> 1D-myo-Inositol 3-phosphate (R07324, EC 5.5.1.4). Catalysed by myo-inositol-1-phosphate synthase: Inos (134746851).
1D-chiro-Inositol <=> 1-Keto-D-chiro-inositol. 1D-chiro-Inositol + NAD+ <=> 1-Keto-D-chiro-inositol + NADH + H+ (R09951, EC 1.1.1.369). Catalysed by myo-inositol 2-dehydrogenase / D-chiro-inositol 1-dehydrogenase: 134741530.

Name of this pathway: Inositol phosphate metabolism - Cydia strobilella (spruce-seed moth)
KEGG pathway cstb00562
Class: Metabolism > Carbohydrate metabolism

Modules complete in this genome:
Inositol phosphate metabolism, Ins(1,3,4)P3 => phytate (M00132)
